5-phospho-alpha-D-ribose 1-diphosphate biosynthesis in Anabaena cylindrica PCC 7122

Class: Metabolic intermediate biosynthesis. Proteins placed by automatic annotation (unreviewed entries).

Sub-pathway: 5-phospho-alpha-D-ribose 1-diphosphate from D-ribose 5-phosphate (route I)
Step 1 of 1: ribose-phosphate diphosphokinase (EC 2.7.6.1). Genes: prs (Anacy_4575, K9ZN01)
  D-ribose 5-phosphate + ATP = 5-phospho-alpha-D-ribose 1-diphosphate + AMP + H(+) [RHEA:15609]
